Pathway: Alanine, aspartate and glutamate metabolism - Mycolicibacillus koreensis
KEGG pathway mkr00250
Organism: Mycolicibacillus koreensis (Prokaryotes > Bacteria > Actinomycetota > Mycolicibacillus)
Derived from the reference map by orthology, which does not show that the pathway is active here.
Class: Metabolism > Amino acid metabolism

## GABA (gamma-Aminobutyrate) shunt (module M00027, partly present)
Step 1: L-Glutamate => 4-Aminobutanoate. L-Glutamate <=> 4-Aminobutanoate + CO2 (R00261, EC 4.1.1.15). Catalysed by glutamate decarboxylase: gadB (MKOR_21700).
Step 2: 4-Aminobutanoate <=> Succinate semialdehyde. Reaction R01648 or R10178. No gene is listed for this step.
Step 3: Succinate semialdehyde => Succinate. Succinate semialdehyde + NAD+ + H2O <=> Succinate + NADH + H+ (R00713, EC 1.2.1.16). Catalysed by succinate-semialdehyde dehydrogenase / glutarate-semialdehyde dehydrogenase: MKOR_08580, gabD1 (MKOR_28530), gabD2_2 (MKOR_36050). Alternatively: Succinate semialdehyde + NADP+ + H2O <=> Succinate + NADPH + H+ (R00714, EC 1.2.1.16, 1.2.1.79). Catalysed by succinate-semialdehyde dehydrogenase / glutarate-semialdehyde dehydrogenase: MKOR_08580, gabD1, gabD2_2.

## Further reactions
L-Glutamate <=> Ammonia + 2-Oxoglutarate. L-Glutamate + NAD+ + H2O <=> 2-Oxoglutarate + Ammonia + NADH + H+ (R00243, EC 1.4.1.2). Catalysed by glutamate dehydrogenase: gdh (MKOR_02940).
L-Glutamate <=> Ammonia + 2-Oxoglutarate. L-Glutamate + NADP+ + H2O <=> 2-Oxoglutarate + Ammonia + NADPH + H+ (R00248, EC 1.4.1.13, 1.4.1.4). Catalysed by glutamate dehydrogenase (NADP+): MKOR_39470; glutamate synthase (NADPH) large chain: gltB (MKOR_32470); glutamate synthase (NADPH) small chain: gltD (MKOR_32480).
L-Glutamine + 2-Oxoglutarate => L-Glutamate. 2 L-Glutamate + NADP+ <=> L-Glutamine + 2-Oxoglutarate + NADPH + H+ (R00114, EC 1.4.1.13). Catalysed by glutamate synthase (NADPH) large chain: gltB; glutamate synthase (NADPH) small chain: gltD.
L-Glutamate => L-Glutamine. ATP + L-Glutamate + Ammonia <=> ADP + Orthophosphate + L-Glutamine (R00253, EC 6.3.1.2). Catalysed by glutamine synthetase: glnA2 (MKOR_04950), glnA (MKOR_05040).
L-Glutamine => Ammonia + L-Glutamate. L-Glutamine + H2O <=> L-Glutamate + Ammonia (R00256, EC 3.5.1.2, 6.3.5.5). Catalysed by glutaminase: MKOR_08560; carbamoyl-phosphate synthase large subunit: carB (MKOR_10780); carbamoyl-phosphate synthase small subunit: carA (MKOR_10790); phosphoribosylformylglycinamidine synthase subunit PurQ / glutaminase: purQ (MKOR_37260).
L-Glutamine => Carbamoyl phosphate. 2 ATP + L-Glutamine + HCO3- + H2O <=> 2 ADP + Orthophosphate + L-Glutamate + Carbamoyl phosphate (R00575, EC 6.3.5.5). Catalysed by carbamoyl-phosphate synthase large subunit: carB; carbamoyl-phosphate synthase small subunit: carA.
L-Glutamine => D-Glucosamine 6-phosphate. L-Glutamine + D-Fructose 6-phosphate <=> L-Glutamate + D-Glucosamine 6-phosphate (R00768, EC 2.6.1.16). Catalysed by glutamine---fructose-6-phosphate transaminase (isomerizing): glmS (MKOR_21770).
L-Glutamine => 5-Phosphoribosylamine. 5-Phosphoribosylamine + Diphosphate + L-Glutamate <=> L-Glutamine + 5-Phospho-alpha-D-ribose 1-diphosphate + H2O (R01072, EC 2.4.2.14). Catalysed by amidophosphoribosyltransferase: purF (MKOR_37360).
L-Alanine <=> Pyruvate. L-Alanine + 2-Oxoglutarate <=> Pyruvate + L-Glutamate (R00258, EC 2.6.1.2). Catalysed by alanine-synthesizing transaminase: aspC (MKOR_27640).
L-Aspartate => Oxaloacetate. L-Aspartate + H2O + Oxygen <=> Oxaloacetate + Ammonia + Hydrogen peroxide (R00357, EC 1.4.3.16). Catalysed by L-aspartate oxidase: nadB (MKOR_09480).
L-Asparagine => L-Aspartate. L-Asparagine + H2O <=> L-Aspartate + Ammonia (R00485, EC 3.5.1.1). Catalysed by L-asparaginase: MKOR_09800.
L-Aspartate <=> L-Asparagine. ATP + L-Aspartate + L-Glutamine + H2O <=> AMP + Diphosphate + L-Asparagine + L-Glutamate (R00578, EC 6.3.5.4). Catalysed by asparagine synthase (glutamine-hydrolysing): asnB (MKOR_05230).
L-Aspartate => N6-(1,2-Dicarboxyethyl)-AMP. GTP + IMP + L-Aspartate <=> GDP + Orthophosphate + N6-(1,2-Dicarboxyethyl)-AMP (R01135, EC 6.3.4.4). Catalysed by adenylosuccinate synthase: purA (MKOR_27060).
N6-(1,2-Dicarboxyethyl)-AMP => Fumarate. N6-(1,2-Dicarboxyethyl)-AMP <=> Fumarate + AMP (R01083, EC 4.3.2.2). Catalysed by adenylosuccinate lyase: purB (MKOR_37130).
L-Aspartate => N-Carbamoyl-L-aspartate. Carbamoyl phosphate + L-Aspartate <=> Orthophosphate + N-Carbamoyl-L-aspartate (R01397, EC 2.1.3.2). Catalysed by aspartate carbamoyltransferase catalytic subunit: pyrB (MKOR_10820).
L-Aspartate => N-(L-Arginino)succinate. ATP + L-Citrulline + L-Aspartate <=> AMP + Diphosphate + N-(L-Arginino)succinate (R01954, EC 6.3.4.5). Catalysed by argininosuccinate synthase: argG (MKOR_08800).
N-(L-Arginino)succinate => Fumarate. N-(L-Arginino)succinate <=> Fumarate + L-Arginine (R01086, EC 4.3.2.1). Catalysed by argininosuccinate lyase: argH (MKOR_08790).
